Glycerolipid metabolism - Eggerthella guodeyinii
KEGG pathway egd00561
Organism: Eggerthella guodeyinii (Prokaryotes > Bacteria > Actinomycetota > Eggerthella)
Genes are placed on KEGG's reference pathway by orthology. The organism may not use every step.
Class: Metabolism > Lipid metabolism

Reactions:
  Glycerol => sn-Glycerol 3-phosphate. ATP + Glycerol <=> ADP + sn-Glycerol 3-phosphate (R00847, EC 2.7.1.30). Catalysed by glycerol kinase: glpK (GS424_005070).
  Acyl phosphate + sn-Glycerol 3-phosphate => 1-Acyl-sn-glycerol 3-phosphate. Acyl phosphate + sn-Glycerol 3-phosphate <=> 1-Acyl-sn-glycerol 3-phosphate + Orthophosphate (R12241, EC 2.3.1.275). Catalysed by acyl phosphate:glycerol-3-phosphate acyltransferase: plsY (GS424_007135).
  1,2-Diacyl-sn-glycerol => Phosphatidate. ATP + 1,2-Diacyl-sn-glycerol <=> ADP + Phosphatidate (R02240, EC 2.7.1.107). Catalysed by diacylglycerol kinase (ATP): GS424_008330.
  1,2-Diacyl-sn-glycerol => 3-D-Glucosyl-1,2-diacylglycerol. UDP-glucose + 1,2-Diacyl-sn-glycerol <=> UDP + 3-D-Glucosyl-1,2-diacylglycerol (R02689, EC 2.4.1.315). Catalysed by processive 1,2-diacylglycerol beta-glucosyltransferase: GS424_006505.
  3-D-Glucosyl-1,2-diacylglycerol => Diglucosyldiacylglycerol. 3-D-Glucosyl-1,2-diacylglycerol + UDP-glucose <=> Diglucosyldiacylglycerol + UDP (R04377, EC 2.4.1.315). Catalysed by processive 1,2-diacylglycerol beta-glucosyltransferase: GS424_006505.
  Glycerone => Glycerone phosphate. Phosphoenolpyruvate + Glycerone <=> Pyruvate + Glycerone phosphate (R01012, EC 2.7.1.121). Catalysed by phosphoenolpyruvate---glycerone phosphotransferase subunit DhaK: GS424_006385; phosphoenolpyruvate---glycerone phosphotransferase subunit DhaL: GS424_006380.
  D-Glyceraldehyde <=> D-Glycerate. D-Glyceraldehyde + NAD+ + H2O <=> D-Glycerate + NADH + H+ (R01752, EC 1.2.1.3). Catalysed by aldehyde dehydrogenase (NAD+): GS424_010415, GS424_014250, GS424_015140.
  Acyl-[acyl-carrier protein] => Acyl phosphate. Acyl-[acyl-carrier protein] + Orthophosphate <=> Acyl phosphate + Acyl-carrier protein (R12240, EC 2.3.1.274). Catalysed by phosphate acyltransferase: plsX (GS424_007270).
